Adenosylcobalamin biosynthesis in Heyndrickxia ginsengihumi

Class: Cofactor biosynthesis. Proteins placed by automatic annotation (unreviewed entries).

Sub-pathway: adenosylcobalamin from cob(II)yrinate a,c-diamide
Step 2 of 7: corrinoid adenosyltransferase (EC 2.5.1.17). Genes: G4D61_09570 (A0A0A6VCM0)
  2 cob(II)yrinate a,c diamide + reduced [electron-transfer flavoprotein] + 2 ATP = 2 adenosylcob(III)yrinate a,c-diamide + 2 triphosphate + oxidized [electron-transfer flavoprotein] + 3 H(+) [RHEA:11528]
  2 cob(II)alamin + reduced [electron-transfer flavoprotein] + 2 ATP = 2 adenosylcob(III)alamin + 2 triphosphate + oxidized [electron-transfer flavoprotein] + 3 H(+) [RHEA:28671]
